Organism: Aliidiomarina minuta. Proteins placed by automatic annotation (unreviewed entries).

Sub-pathway: glycine from L-threonine
Step 1 of 2: L-threonine 3-dehydrogenase (EC 1.1.1.103). Genes: tdh (CWE09_08770, A0A432W9J8)
  L-threonine + NAD(+) = (2S)-2-amino-3-oxobutanoate + NADH + H(+) [RHEA:13161]
Step 2 of 2: glycine C-acetyltransferase (EC 2.3.1.29). Genes: kbl (CWE09_08765, A0A432W9Q2)
  glycine + acetyl-CoA = (2S)-2-amino-3-oxobutanoate + CoA [RHEA:20736]

Pathway: L-threonine degradation via oxydo-reductase pathway (amino-acid degradation) in Aliidiomarina minuta.
